# beta-Lactam resistance - Nitrospira defluvii
KEGG pathway nde01501
Organism: Nitrospira defluvii (Prokaryotes > Bacteria > Nitrospirota > Nitrospira)
Projected from a reference pathway through KEGG orthologs, so not all of it need apply to this organism.
Class: Human Diseases > Drug resistance: antimicrobial

Interactions and regulation (reference wiring, genes placed by orthology)
  Key: -> activation, -| inhibition, => induced expression, =| repressed expression, --- binding, -+- dissociation, ..> indirect effect, -/- lost interaction, ... state change.
  beta-Lactam antibiotics -| mrcA; mrdA; ftsI; the complex of acrB group (acrB, acrB2, ttgB, NIDE2163 [acrB], NIDE3493 [acrB], NIDE3916 [acrB]) + ttgA group (ttgA, NIDE0727 [acrA], NIDE1686 [acrA], NIDE2164 [acrA], NIDE3494 [acrA], NIDE3917 [acrA]) + ttgC group (ttgC, oprM, NIDE1685 [tolC], NIDE2718 [tolC], NIDE3198 [tolC], NIDE3915 [tolC], NIDE3240 [oprM])
  beta-Lactam antibiotics -> ampG (indirect effect)
  ampG -> nagZ (indirect effect)

Genes
  ampG (NIDE1934): Muropeptide MFS transporter AmpG [K08218]
  nagZ (NIDE0246): Beta-N-acetylglucosaminidase [K01207; EC 3.2.1.52]
  NIDE0727: putative Acriflavine resistance protein acrA [K03585]
  NIDE1686: putative Membrane-fusion protein of multidrug efflux transporter [K03585]
  NIDE2164: putative Multidrug efflux transporter, membrane fusion protein [K03585]
  ttgA (NIDE3475): RND efflux system, membrane fusion protein [K03585]
  NIDE3494: putative RND efflux system, membrane fusion protein [K03585]
  NIDE3917: RND-type efflux transporter, membrane-fusion protein [K03585]
  acrB (NIDE0726): Acriflavin resistance protein acrB [K18138]
  acrB2 (NIDE1687): RND-type permease AcrB [K18138]
  NIDE2163: putative Multidrug efflux transporter [K18138]
  ttgB (NIDE3474): RND efflux system, multidrug resistance protein [K18138]
  NIDE3493: putative RND efflux system, multidrug resistance protein [K18138]
  NIDE3916: RND-type efflux transporter, transmembrane pump [K18138]
  NIDE3240: putative Multidrug resistance outer membrane protein [K18139]
  ttgC (NIDE3473): RND efflux system, outer membrane factor lipoprotein [K18139]
  oprM (NIDE3491): RND efflux system, outer membrane factor lipoprotein [K18139]
  NIDE1685: putative Outer membrane protein TolC precursor [K12340]
  NIDE2718: putative Outer membrane efflux protein precursor [K12340]
  NIDE3198: putative Outer membrane efflux protein [K12340]
  NIDE3915: putative Outer membrane efflux protein [K12340]
  mrcA (NIDE4030): Penicillin-binding protein 1A [K05366; EC 2.4.99.28, 3.4.16.4]
  mrdA (NIDE1016): Penicillin-binding protein 2 [K05515; EC 3.4.16.4]
  ftsI (NIDE0755): Peptidoglycan glycosyltransferase [K03587; EC 3.4.16.4]
